Organism: Actinidia chinensis
Source: MapMan bin assignment (PLAZA 5.0)

Genes assigned to this bin (2):
- Actinidia10379
- Actinidia29622

MapMan bin: Vesicle trafficking > post-Golgi trafficking > clathrin coated vesicle (CCV) machinery > AP-4 vacuole cargo adaptor complex > medium subunit mu (AP4M)
Identifier: 22.3.1.5.3
Parent bin: Vesicle trafficking > post-Golgi trafficking > clathrin coated vesicle (CCV) machinery > AP-4 vacuole cargo adaptor complex
